Lipid IV(A) biosynthesis in Dissulfurispira thermophila

Class: Glycolipid biosynthesis. Proteins placed by automatic annotation (unreviewed entries).

Sub-pathway: lipid IV(A) from (3R)-3-hydroxytetradecanoyl-[acyl-carrier-protein] and UDP-N-acetyl-alpha-D-glucosamine
Step 1 of 6: acyl-[acyl-carrier-protein]--UDP-N-acetylglucosamine O-acyltransferase (EC 2.3.1.129). Genes: lpxA (JZK55_00720, A0A7G1GXT7)
  a (3R)-hydroxyacyl-[ACP] + UDP-N-acetyl-alpha-D-glucosamine = a UDP-3-O-[(3R)-3-hydroxyacyl]-N-acetyl-alpha-D-glucosamine + holo-[ACP] [RHEA:67812]
Step 2 of 6: UDP-3-O-acyl-N-acetylglucosamine deacetylase (EC 3.5.1.108). Genes: lpxC (JZK55_07400, A0A7G1GZY1)
  a UDP-3-O-[(3R)-3-hydroxyacyl]-N-acetyl-alpha-D-glucosamine + H2O = a UDP-3-O-[(3R)-3-hydroxyacyl]-alpha-D-glucosamine + acetate [RHEA:67816]
Step 6 of 6: tetraacyldisaccharide 4'-kinase (EC 2.7.1.130). Genes: lpxK (JZK55_02910, A0A7G1GZD5)
  a lipid A disaccharide + ATP = a lipid IVA + ADP + H(+) [RHEA:67840]
